One subsystem of 2094119.3 (emmamglass/ProbioticsAndWomensHealth), a genome-scale metabolic model of Mycobacterium basiliense: 31 reactions and 40 genes.
The model file names no subsystems; reactions are grouped by the subsystem or pathway that their identifiers have in BiGG, VMH, KEGG or MetaCyc, so a group may be only a fragment of its pathway.
Identifiers like mkn:MKAN_21030 are KEGG genes, often of other species, which seem to stand in for this genome's matching genes.

1. 3-Mercaptopyruvate:cyanide sulfurtransferase, EC 2.8.1.2
   Mercaptopyruvate + Sulfite ⇌ Pyruvate + H2S2O3  (cytosol)
   Genes: mkn:MKAN_21030 or gob:Gobs_1776 or mhad:B586_09755 or bri:FDF13_08965 or rop:ROP_30000 or mmae:MMARE11_46760

2. L-Cystine L-Cysteine-Lyase (Deaminating), EC 4.4.1.1, 4.4.1.8
   L-Cystine + H2O ⇌ Thiocysteine + NH3 + Pyruvate  (cytosol)
   Genes: tta:Theth_1508

3. O3-Acetyl-L-serine acetate-lyase (adding hydrogen sulfide), EC 2.5.1.47, 2.5.1.48
   O-Acetyl-L-serine + H2S2O3 ⇌ S-sulfocysteine + Acetate + H+  (cytosol)
   Genes: mfa:Mfla_1861

4. L-Serine hydro-lyase (deaminating), EC 4.3.1.17
   L-Serine ⇌ Dehydroalanine + H2O  (cytosol)
   Genes: mcx:BN42_10102

5. (R)-2-hydroxyacid:NAD+ oxidoreductase, EC 1.1.1.272, 1.1.1.337
   (2R)-3-Sulfolactate + NAD ⇌ 3-Sulfopyruvate + NADH + H+  (cytosol)
   Genes: mmi:MMAR_4198

6. L-Cysteate:2-oxoglutarate aminotransferase, EC 2.6.1.1
   L-Cysteate + 2-Oxoglutarate ⇌ L-Glutamate + 3-Sulfopyruvate  (cytosol)
   Genes: thef:E1B22_05355

7. 2-keto-4-methylthiobutyrate transamination, EC 2.6.1.5, 2.6.1.57
   4-methylthio 2-oxobutyrate + L-Glutamate ⇌ 2-Oxoglutarate + L-Methionine  (cytosol)
   Genes: mdv:C5Q96_00430

8. 3-Sulfino-L-Alanine:2-Oxoglutarate Aminotransferase, EC 2.6.1.1
   2-Oxoglutarate + 3-Sulfinoalanine ⇌ 3-Sulfinopyruvate + L-Glutamate  (cytosol)
   Genes: thef:E1B22_05355

9. CGT, EC 2.6.1.1, 2.6.1.3
   L-Glutamate + Mercaptopyruvate ⇌ 2-Oxoglutarate + L-Cysteine  (cytosol)
   Genes: thef:E1B22_05355

10. Cysteine Dioxygenase, EC 1.13.11.20
   O2 + L-Cysteine ⇌ 3-Sulfinoalanine + H+  (cytosol)
   Genes: msd:MYSTI_00948

11. L-Cysteine Hydrogen-Sulfide-Lyase (Deaminating; Pyruvate-Forming), EC 4.1.99.1, 4.4.1.1, 4.4.1.28
   H2O + L-Cysteine → H2S + NH3 + Pyruvate + H+  (cytosol)
   Genes: tta:Theth_1508

12. Cysteine Synthase, EC 2.5.1.47, 2.5.1.65
   H2S + O-Acetyl-L-serine → Acetate + L-Cysteine  (cytosol)
   Genes: mmi:MMAR_3645 or mmi:MMAR_5173 or nfa:PNF1_240 or pfla:Pflav_073950

13. O-Acetyl-L-Homoserine Succinate-Lyase (Adding Cysteine), EC 2.5.1.48
   O-Acetyl-L-homoserine + L-Cysteine → Acetate + H+ + Cystathionine  (cytosol)
   Genes: mmi:MMAR_4388

14. O-Succinylhomoserine (Thiol)-Lyase, EC 2.5.1.48, 4.2.99.9
   L-Cysteine + O-Succinyl-L-homoserine → Succinate + H+ + (2R)-2-azaniumyl-4-{[(2R)-2-azaniumyl-2-carboxylatoethyl]sulfanyl}butanoate  (cytosol)
   Genes: mmi:MMAR_4388

15. Beta-cystathionase, EC 4.4.1.8
   (2R)-2-azaniumyl-4-{[(2R)-2-azaniumyl-2-carboxylatoethyl]sulfanyl}butanoate + H2O → NH3 + Pyruvate + Homocysteine  (cytosol)
   Genes: tta:Theth_1508

16. 5-Methyltetrahydrofolate:L-homocysteine S-methyltransferase, EC 2.1.1.13
   Homocysteine + 5-Methyltetrahydrofolate ⇌ L-Methionine + Tetrahydrofolate  (cytosol)
   Genes: mkn:MKAN_02325 or daa:AKL17_2636

17. Methionine Adenosyltransferase, EC 2.5.1.6
   H2O + ATP + L-Methionine → Phosphate + PPi + S-Adenosyl-L-methionine + H+  (cytosol)
   Genes: mmi:MMAR_2205

18. DNA (cytosine-5-)-methyltransferase, EC 2.1.1.37
   DNA cytosine + S-Adenosyl-L-methionine ⇌ DNA 5-methylcytosine + S-Adenosyl-homocysteine + H+  (cytosol)
   Genes: ank:AnaeK_3948 or cfc:CFLV_04935

19. S-Adenosyl-L-homocysteine homocysteinylribohydrolase, EC 3.2.2.9
   H2O + S-Adenosyl-homocysteine ⇌ S-Ribosylhomocysteine + Adenine  (cytosol)
   Genes: mmi:MMAR_0251 or ssan:NX02_17420

20. 5'-methylthioadenosine nucleosidase, EC 3.2.2.16, 3.2.2.9
   5-Methylthioadenosine + H2O ⇌ 5-Methylthio-D-ribose + Adenine  (cytosol)
   Genes: mmi:MMAR_0251 or ssan:NX02_17420

21. S-Methyl-5'-Thioadenosine:Phosphate S-Methyl-5-Thio-Alpha-D-Ribosyl-Transferase, EC 2.4.2.28
   methylthioribose-1-phosphate + Adenine → Phosphate + 5-Methylthioadenosine  (cytosol)
   Genes: thef:E1B22_09150 or mmi:MMAR_0881 or tmr:Tmar_1098

22. Putrescine Aminopropyltransferase, EC 2.5.1.16
   S-Adenosylmethioninamine + Putrescine ⇌ Spermidine + H+ + 5-Methylthioadenosine  (cytosol)
   Genes: tos:Theos_0600 or mmi:MMAR_2104

23. S-Adenosylmethioninamine:Spermidine 3-Aminopropyltransferase, EC 2.5.1.16, 2.5.1.22
   Spermine + H+ + 5-Methylthioadenosine ⇌ Spermidine + S-Adenosylmethioninamine  (cytosol)
   Genes: tos:Theos_0600 or mmi:MMAR_2104

24. ADENOSYLHOMOCYSTEINASE-RXN, EC 3.3.1.1
   H2O + S-Adenosyl-homocysteine ⇌ Homocysteine + Adenosine  (cytosol)
   Genes: osp:Odosp_1429 or slau:SLA_7220 or mmi:MMAR_1295

25. 5-Methyltetrahydropteroyltriglutamate---Homocysteine S-Methyltransferase, EC 2.1.1.14
   Homocysteine + 5-Methyltetrahydropteroyltri-L-glutamate → L-Methionine + Tetrahydropteroyltri-L-glutamate  (cytosol)
   Genes: mkn:MKAN_07725

26. O-Acetyl-L-Homoserine:Hydrogen Sulfide S-(3-Amino-3-Carboxypropyl)Transferase, EC 2.5.1.49, 4.2.99.10
   H2S + O-Acetyl-L-homoserine → Acetate + Homocysteine  (cytosol)
   Genes: mkn:MKAN_20605

27. Homoserine O-Succinyltransferase, EC 2.3.1.46
   Succinyl-CoA + L-Homoserine → CoA + O-Succinyl-L-homoserine  (cytosol)
   Genes: xau:Xaut_0180 or mmi:MMAR_1184

28. METBALT-RXN, EC 2.5.1.48, 4.3.1.-
   O-Succinyl-L-homoserine + H2O → NH3 + Succinate + H+ + 2-Oxobutyrate  (cytosol)
   Genes: mmi:MMAR_4388

29. Acetyl-CoA:L-homoserine O-acetyltransferase, EC 2.3.1.31
   Acetyl-CoA + L-Homoserine → CoA + O-Acetyl-L-homoserine  (cytosol)
   Genes: xau:Xaut_0180 or mmi:MMAR_1184

30. Serine Acetyltransferase, EC 2.3.1.30
   Acetyl-CoA + L-Serine ⇌ CoA + O-Acetyl-L-serine  (cytosol)
   Genes: mpl:Mpal_1220 or mli:MULP_03896

31. D-Cysteine Desulfhydrase, EC 4.4.1.15
   D-Cysteine + H2O → NH3 + Pyruvate + H+ + H2S  (cytosol)
   Genes: mmae:MMARE11_28660

Subsystem: Cysteine and methionine metabolism